One subsystem of ecModel_batch_curated (Yeast-Species-GEMs, ec_Lachancea_thermotolerans_GEM), a genome-scale metabolic model of Lachancea thermotolerans: 75 reactions and 14 genes.

1. IPS phospholipase C, EC 3.1.4.-
   H2O + mannosylinositol phosphorylceramide A (C24) -> ceramide-1 (C24) + mannose-1D-myo-inositol 1-phosphate  (endoplasmic reticulum)
   Genes: ISC1

2. ceramide-1 hydroxylase (24C), EC 1.-.-.-
   ceramide-1 (C24) + H+ + NADPH + oxygen -> ceramide-2 (C24) + H2O + NADP(+)  (endoplasmic reticulum)
   Genes: SUR2

3. IPS phospholipase C, EC 3.1.4.-
   H2O + mannosylinositol phosphorylceramide A (C26) -> ceramide-1 (C26) + mannose-1D-myo-inositol 1-phosphate  (endoplasmic reticulum)
   Genes: ISC1

4. ceramide-1 hydroxylase (26C), EC 1.-.-.-
   ceramide-1 (C26) + H+ + NADPH + oxygen -> ceramide-2 (C26) + H2O + NADP(+)  (endoplasmic reticulum)
   Genes: SUR2

5. IPS phospholipase C, EC 3.1.4.-
   H2O + mannosylinositol phosphorylceramide B' (C24) -> ceramide-2' (C24) + mannose-1D-myo-inositol 1-phosphate  (endoplasmic reticulum)
   Genes: ISC1

6. IPS phospholipase C, EC 3.1.4.-
   H2O + mannosylinositol phosphorylceramide B' (C26) -> ceramide-2' (C26) + mannose-1D-myo-inositol 1-phosphate  (endoplasmic reticulum)
   Genes: ISC1

7. IPS phospholipase C, EC 3.1.4.-
   H2O + mannosylinositol phosphorylceramide B (C24) -> ceramide-2 (C24) + mannose-1D-myo-inositol 1-phosphate  (endoplasmic reticulum)
   Genes: ISC1

8. IPS phospholipase C, EC 3.1.4.-
   H2O + mannosylinositol phosphorylceramide B (C26) -> ceramide-2 (C26) + mannose-1D-myo-inositol 1-phosphate  (endoplasmic reticulum)
   Genes: ISC1

9. IPS phospholipase C, EC 3.1.4.-
   H2O + mannosylinositol phosphorylceramide C (C24) -> ceramide-3 (C24) + mannose-1D-myo-inositol 1-phosphate  (endoplasmic reticulum)
   Genes: ISC1

10. IPS phospholipase C, EC 3.1.4.-
   H2O + mannosylinositol phosphorylceramide C (C26) -> ceramide-3 (C26) + mannose-1D-myo-inositol 1-phosphate  (endoplasmic reticulum)
   Genes: ISC1

11. IPS phospholipase C, EC 3.1.4.-
   H2O + mannosylinositol phosphorylceramide D (C24) -> ceramide-4 (C24) + mannose-1D-myo-inositol 1-phosphate  (endoplasmic reticulum)
   Genes: ISC1

12. IPS phospholipase C, EC 3.1.4.-
   H2O + mannosylinositol phosphorylceramide D (C26) -> ceramide-4 (C26) + mannose-1D-myo-inositol 1-phosphate  (endoplasmic reticulum)
   Genes: ISC1

13. IPS phospholipase C, EC 3.1.4.-
   H2O + inositol phosphomannosylinositol phosphoceramide A (C24) -> ceramide-1 (C24) + mannose-(1D-myo-inositol 1-phosphate)2  (endoplasmic reticulum)
   Genes: ISC1

14. IPS phospholipase C, EC 3.1.4.-
   H2O + inositol phosphomannosylinositol phosphoceramide A (C26) -> ceramide-1 (C26) + mannose-(1D-myo-inositol 1-phosphate)2  (endoplasmic reticulum)
   Genes: ISC1

15. IPS phospholipase C, EC 3.1.4.-
   H2O + inositol phosphomannosylinositol phosphoceramide B' (C24) -> ceramide-2' (C24) + mannose-(1D-myo-inositol 1-phosphate)2  (endoplasmic reticulum)
   Genes: ISC1

16. IPS phospholipase C, EC 3.1.4.-
   H2O + inositol phosphomannosylinositol phosphoceramide B' (C26) -> ceramide-2' (C26) + mannose-(1D-myo-inositol 1-phosphate)2  (endoplasmic reticulum)
   Genes: ISC1

17. IPS phospholipase C, EC 3.1.4.-
   H2O + inositol phosphomannosylinositol phosphoceramide B (C24) -> ceramide-2 (C24) + mannose-(1D-myo-inositol 1-phosphate)2  (endoplasmic reticulum)
   Genes: ISC1

18. IPS phospholipase C, EC 3.1.4.-
   H2O + inositol phosphomannosylinositol phosphoceramide B (C26) -> ceramide-2 (C26) + mannose-(1D-myo-inositol 1-phosphate)2  (endoplasmic reticulum)
   Genes: ISC1

19. IPS phospholipase C, EC 3.1.4.-
   H2O + inositol phosphomannosylinositol phosphoceramide C (C24) -> ceramide-3 (C24) + mannose-(1D-myo-inositol 1-phosphate)2  (endoplasmic reticulum)
   Genes: ISC1

20. IPS phospholipase C, EC 3.1.4.-
   H2O + inositol phosphomannosylinositol phosphoceramide C (C26) -> ceramide-3 (C26) + mannose-(1D-myo-inositol 1-phosphate)2  (endoplasmic reticulum)
   Genes: ISC1

21. IPS phospholipase C, EC 3.1.4.-
   H2O + inositol phosphomannosylinositol phosphoceramide D (C24) -> ceramide-4 (C24) + mannose-(1D-myo-inositol 1-phosphate)2  (endoplasmic reticulum)
   Genes: ISC1

22. IPS phospholipase C, EC 3.1.4.-
   H2O + inositol phosphomannosylinositol phosphoceramide D (C26) -> ceramide-4 (C26) + mannose-(1D-myo-inositol 1-phosphate)2  (endoplasmic reticulum)
   Genes: ISC1

23. IPS phospholipase C, EC 3.1.4.-
   H2O + inositol-P-ceramide A (C24) -> 1D-myo-inositol 3-phosphate + ceramide-1 (C24)  (mitochondrion)
   Genes: ISC1

24. IPS phospholipase C, EC 3.1.4.-
   H2O + inositol-P-ceramide A (C26) -> 1D-myo-inositol 3-phosphate + ceramide-1 (C26)  (mitochondrion)
   Genes: ISC1

25. IPS phospholipase C, EC 3.1.4.-
   H2O + inositol-P-ceramide B' (C24) -> 1D-myo-inositol 3-phosphate + ceramide-2' (C24)  (mitochondrion)
   Genes: ISC1

26. IPS phospholipase C, EC 3.1.4.-
   H2O + inositol-P-ceramide B' (C26) -> 1D-myo-inositol 3-phosphate + ceramide-2' (C26)  (mitochondrion)
   Genes: ISC1

27. IPS phospholipase C, EC 3.1.4.-
   H2O + inositol-P-ceramide B (C24) -> 1D-myo-inositol 3-phosphate + ceramide-2 (C24)  (mitochondrion)
   Genes: ISC1

28. IPS phospholipase C, EC 3.1.4.-
   H2O + inositol-P-ceramide B (C26) -> 1D-myo-inositol 3-phosphate + ceramide-2 (C26)  (mitochondrion)
   Genes: ISC1

29. IPS phospholipase C, EC 3.1.4.-
   H2O + inositol-P-ceramide C (C24) -> 1D-myo-inositol 3-phosphate + ceramide-3 (C24)  (mitochondrion)
   Genes: ISC1

30. IPS phospholipase C, EC 3.1.4.-
   H2O + inositol-P-ceramide C (C26) -> 1D-myo-inositol 3-phosphate + ceramide-3 (C26)  (mitochondrion)
   Genes: ISC1

31. IPS phospholipase C, EC 3.1.4.-
   H2O + inositol-P-ceramide D (C24) -> 1D-myo-inositol 3-phosphate + ceramide-4 (C24)  (mitochondrion)
   Genes: ISC1

32. IPS phospholipase C, EC 3.1.4.-
   H2O + inositol-P-ceramide D (C26) -> 1D-myo-inositol 3-phosphate + ceramide-4 (C26)  (mitochondrion)
   Genes: ISC1

33. IPS phospholipase C, EC 3.1.4.-
   H2O + mannosylinositol phosphorylceramide A (C24) -> ceramide-1 (C24) + mannose-1D-myo-inositol 1-phosphate  (mitochondrion)
   Genes: ISC1

34. IPS phospholipase C, EC 3.1.4.-
   H2O + mannosylinositol phosphorylceramide A (C26) -> ceramide-1 (C26) + mannose-1D-myo-inositol 1-phosphate  (mitochondrion)
   Genes: ISC1

35. IPS phospholipase C, EC 3.1.4.-
   H2O + mannosylinositol phosphorylceramide B' (C24) -> ceramide-2' (C24) + mannose-1D-myo-inositol 1-phosphate  (mitochondrion)
   Genes: ISC1

36. IPS phospholipase C, EC 3.1.4.-
   H2O + mannosylinositol phosphorylceramide B' (C26) -> ceramide-2' (C26) + mannose-1D-myo-inositol 1-phosphate  (mitochondrion)
   Genes: ISC1

37. IPS phospholipase C, EC 3.1.4.-
   H2O + mannosylinositol phosphorylceramide B (C24) -> ceramide-2 (C24) + mannose-1D-myo-inositol 1-phosphate  (mitochondrion)
   Genes: ISC1

38. IPS phospholipase C, EC 3.1.4.-
   H2O + mannosylinositol phosphorylceramide B (C26) -> ceramide-2 (C26) + mannose-1D-myo-inositol 1-phosphate  (mitochondrion)
   Genes: ISC1

39. IPS phospholipase C, EC 3.1.4.-
   H2O + mannosylinositol phosphorylceramide C (C24) -> ceramide-3 (C24) + mannose-1D-myo-inositol 1-phosphate  (mitochondrion)
   Genes: ISC1

40. IPS phospholipase C, EC 3.1.4.-
   H2O + mannosylinositol phosphorylceramide C (C26) -> ceramide-3 (C26) + mannose-1D-myo-inositol 1-phosphate  (mitochondrion)
   Genes: ISC1

41. IPS phospholipase C, EC 3.1.4.-
   H2O + mannosylinositol phosphorylceramide D (C24) -> ceramide-4 (C24) + mannose-1D-myo-inositol 1-phosphate  (mitochondrion)
   Genes: ISC1

42. IPS phospholipase C, EC 3.1.4.-
   H2O + mannosylinositol phosphorylceramide D (C26) -> ceramide-4 (C26) + mannose-1D-myo-inositol 1-phosphate  (mitochondrion)
   Genes: ISC1

43. IPS phospholipase C, EC 3.1.4.-
   H2O + inositol phosphomannosylinositol phosphoceramide A (C24) -> ceramide-1 (C24) + mannose-(1D-myo-inositol 1-phosphate)2  (mitochondrion)
   Genes: ISC1

44. IPS phospholipase C, EC 3.1.4.-
   H2O + inositol phosphomannosylinositol phosphoceramide A (C26) -> ceramide-1 (C26) + mannose-(1D-myo-inositol 1-phosphate)2  (mitochondrion)
   Genes: ISC1

45. IPS phospholipase C, EC 3.1.4.-
   H2O + inositol phosphomannosylinositol phosphoceramide B' (C24) -> ceramide-2' (C24) + mannose-(1D-myo-inositol 1-phosphate)2  (mitochondrion)
   Genes: ISC1

46. IPS phospholipase C, EC 3.1.4.-
   H2O + inositol phosphomannosylinositol phosphoceramide B' (C26) -> ceramide-2' (C26) + mannose-(1D-myo-inositol 1-phosphate)2  (mitochondrion)
   Genes: ISC1

47. IPS phospholipase C, EC 3.1.4.-
   H2O + inositol phosphomannosylinositol phosphoceramide B (C24) -> ceramide-2 (C24) + mannose-(1D-myo-inositol 1-phosphate)2  (mitochondrion)
   Genes: ISC1

48. IPS phospholipase C, EC 3.1.4.-
   H2O + inositol phosphomannosylinositol phosphoceramide B (C26) -> ceramide-2 (C26) + mannose-(1D-myo-inositol 1-phosphate)2  (mitochondrion)
   Genes: ISC1

49. IPS phospholipase C, EC 3.1.4.-
   H2O + inositol phosphomannosylinositol phosphoceramide C (C24) -> ceramide-3 (C24) + mannose-(1D-myo-inositol 1-phosphate)2  (mitochondrion)
   Genes: ISC1

50. IPS phospholipase C, EC 3.1.4.-
   H2O + inositol phosphomannosylinositol phosphoceramide C (C26) -> ceramide-3 (C26) + mannose-(1D-myo-inositol 1-phosphate)2  (mitochondrion)
   Genes: ISC1

51. IPS phospholipase C, EC 3.1.4.-
   H2O + inositol phosphomannosylinositol phosphoceramide D (C24) -> ceramide-4 (C24) + mannose-(1D-myo-inositol 1-phosphate)2  (mitochondrion)
   Genes: ISC1

52. IPS phospholipase C, EC 3.1.4.-
   H2O + inositol phosphomannosylinositol phosphoceramide D (C26) -> ceramide-4 (C26) + mannose-(1D-myo-inositol 1-phosphate)2  (mitochondrion)
   Genes: ISC1

53. IPS phospholipase C, EC 3.1.4.-
   H2O + inositol-P-ceramide A (C24) -> 1D-myo-inositol 1-phosphate + ceramide-1 (C24)  (endoplasmic reticulum)
   Genes: ISC1

54. IPS phospholipase C, EC 3.1.4.-
   H2O + inositol-P-ceramide A (C26) -> 1D-myo-inositol 1-phosphate + ceramide-1 (C26)  (endoplasmic reticulum)
   Genes: ISC1

55. IPS phospholipase C, EC 3.1.4.-
   H2O + inositol-P-ceramide B' (C24) -> 1D-myo-inositol 1-phosphate + ceramide-2' (C24)  (endoplasmic reticulum)
   Genes: ISC1

56. IPS phospholipase C, EC 3.1.4.-
   H2O + inositol-P-ceramide B' (C26) -> 1D-myo-inositol 1-phosphate + ceramide-2' (C26)  (endoplasmic reticulum)
   Genes: ISC1

57. IPS phospholipase C, EC 3.1.4.-
   H2O + inositol-P-ceramide B (C24) -> 1D-myo-inositol 1-phosphate + ceramide-2 (C24)  (endoplasmic reticulum)
   Genes: ISC1

58. IPS phospholipase C, EC 3.1.4.-
   H2O + inositol-P-ceramide B (C26) -> 1D-myo-inositol 1-phosphate + ceramide-2 (C26)  (endoplasmic reticulum)
   Genes: ISC1

59. IPS phospholipase C, EC 3.1.4.-
   H2O + inositol-P-ceramide C (C24) -> 1D-myo-inositol 1-phosphate + ceramide-3 (C24)  (endoplasmic reticulum)
   Genes: ISC1

60. IPS phospholipase C, EC 3.1.4.-
   H2O + inositol-P-ceramide C (C26) -> 1D-myo-inositol 1-phosphate + ceramide-3 (C26)  (endoplasmic reticulum)
   Genes: ISC1

61. IPS phospholipase C, EC 3.1.4.-
   H2O + inositol-P-ceramide D (C24) -> 1D-myo-inositol 1-phosphate + ceramide-4 (C24)  (endoplasmic reticulum)
   Genes: ISC1

62. IPS phospholipase C, EC 3.1.4.-
   H2O + inositol-P-ceramide D (C26) -> 1D-myo-inositol 1-phosphate + ceramide-4 (C26)  (endoplasmic reticulum)
   Genes: ISC1

63. serine palmitotransferase, EC 2.3.1.50
   L-serine + palmitoyl-CoA -> 3-ketosphinganine + carbon dioxide + coenzyme A  (endoplasmic reticulum)
   Genes: (TSC3 and LCB2 and LCB1) or (LCB2 and LCB1)

64. ceramide-1 synthase (24C), EC 2.3.1.24
   sphinganine + tetracosanoyl-CoA -> ceramide-1 (C24) + coenzyme A + H+  (endoplasmic reticulum)
   Genes: (LAG1 and LIP1) or (LAC1 and LIP1)

65. ceramide-1 synthase (26C), EC 2.3.1.24
   hexacosanoyl-CoA + sphinganine -> ceramide-1 (C26) + coenzyme A + H+  (endoplasmic reticulum)
   Genes: (LAG1 and LIP1) or (LAC1 and LIP1)

66. ceramide-2 synthase (24C), EC 2.3.1.24
   phytosphingosine + tetracosanoyl-CoA -> ceramide-2 (C24) + coenzyme A + H+  (endoplasmic reticulum)
   Genes: (LAG1 and LIP1) or (LAC1 and LIP1)

67. ceramide-2 synthase (26C), EC 2.3.1.24
   hexacosanoyl-CoA + phytosphingosine -> ceramide-2 (C26) + coenzyme A + H+  (endoplasmic reticulum)
   Genes: (LAG1 and LIP1) or (LAC1 and LIP1)

68. phytoceramidase, EC 3.5.1.-
   lignoceric acid + phytosphingosine -> ceramide-2 (C24)  (endoplasmic reticulum)
   Genes: YPC1

69. Phytosphingosine phosphate lyase, EC 4.1.2.27
   phytosphingosine 1-phosphate -> 2-hydroxyhexadecanal + O-phosphoethanolamine  (endoplasmic reticulum)
   Genes: DPL1

70. phytosphingosine synthesis, EC 1.-.-.-
   H+ + NADPH + oxygen + sphinganine -> H2O + NADP(+) + phytosphingosine  (endoplasmic reticulum)
   Genes: SUR2

71. sphingolipid long chain base kinase (phytosphingosine), EC 2.7.1.91
   ATP + phytosphingosine -> ADP + H+ + phytosphingosine 1-phosphate  (endoplasmic reticulum)
   Genes: LCB5 or LCB4

72. sphingoid base-phosphate phosphatase (phytosphingosine 1-phosphate), EC 3.1.3.-
   H2O + phytosphingosine 1-phosphate -> phosphate + phytosphingosine  (endoplasmic reticulum)
   Genes: LCB3 or YSR3

73. sphinganine phosphate lyase, EC 4.1.2.27
   sphinganine 1-phosphate -> hexadecanal + O-phosphoethanolamine  (endoplasmic reticulum)
   Genes: DPL1

74. sphingoid base-phosphate phosphatase (sphinganine 1-phosphatase), EC 3.1.3.-
   H2O + sphinganine 1-phosphate -> phosphate + sphinganine  (endoplasmic reticulum)
   Genes: LCB3 or YSR3

75. sphingolipid long chain base kinase (sphinganine), EC 2.7.1.91
   ATP + sphinganine -> ADP + H+ + sphinganine 1-phosphate  (endoplasmic reticulum)
   Genes: LCB5 or LCB4

Subsystem: Sphingolipid metabolism